Organism: Populus trichocarpa
Source: MapMan bin assignment (PLAZA 5.0)

Genes assigned to this bin (6):
LOC7453644, LOC7463439, LOC7472122, LOC7479879, LOC7490635, LOC7493981

MapMan bin: Lipid metabolism > lipid trafficking > endoplasmic reticulum-plasma membrane lipid transfer > endoplasmic reticulum-plasma membrane tethering protein (SYTa/b/c)
Identifier: 5.8.1.2
Parent bin: Lipid metabolism > lipid trafficking > endoplasmic reticulum-plasma membrane lipid transfer
